Pathway: Non-small cell lung cancer - Acinonyx jubatus (cheetah)
KEGG pathway aju05223
Organism: Acinonyx jubatus (cheetah) (Eukaryotes > Animals > Mammals > Carnivora)
Derived from the reference map by orthology, which does not show that the pathway is active here.
Class: Human Diseases > Cancer: specific types

Lung cancer is a leading cause of cancer death among men and women in industrialized countries. Non-small-cell lung cancer (NSCLC) accounts for approximately 85% of lung cancer and represents a heterogeneous group of cancers, consisting mainly of squamous cell (SCC), adeno (AC) and large-cell carcinoma. Molecular mechanisms altered in NSCLC include activation of oncogenes, such as K-RAS, EGFR and EML4-ALK, and inactivation of tumorsuppressor genes, such as p53, p16INK4a, RAR-beta, and RASSF1. Point mutations within the K-RAS gene inactivate GTPase activity and the p21-RAS protein continuously transmits growth signals to the nucleus. Mutations or overexpression of EGFR leads to a proliferative advantage. EML4-ALK fusion leads to constitutive ALK activation, which causes cell proliferation, invasion, and inhibition of apoptosis. Inactivating mutation of p53 can lead to more rapid proliferation and reduced apoptosis. The protein encoded by the p16INK4a inhibits formation of CDK-cyclin-D complexes by competitive binding of CDK4 and CDK6. Loss of p16INK4a expression is a common feature of NSCLC. RAR-beta is a nuclear receptor that bears vitamin-A-dependent transcriptional activity. RASSF1A is able to form heterodimers with Nore-1, an RAS effector.Therefore loss of RASSF1A might shift the balance of RAS activity towards a growth-promoting effect.

## Interactions and regulation (reference wiring, genes placed by orthology)
Key: -> activation, -| inhibition, => induced expression, =| repressed expression, --- binding, -+- dissociation, ..> indirect effect, -/- lost interaction, ... state change.
Retinoate/9-cis-Retinoic acid -/- the complex of RARB + RXRA/RXRB/RXRG
the complex of RASSF1 + RASSF5 -/- STK4
106986386 [CDKN2A] -/- the complex of CDK4/CDK6 + CCND1
the complex of CDK4/CDK6 + CCND1 phosphorylates RB1
KRAS -> RASSF1; PIK3CA group (PIK3CA, PIK3CB, PIK3CD, PIK3R2, PIK3R3, PIK3R1); BRAF/RAF1/ARAF
RASSF1 --- RASSF5
RASSF1 -/- CCND1
PIK3CA group -> Phosphatidylinositol-3,4,5-trisphosphate
Phosphatidylinositol-3,4,5-trisphosphate -> AKT3/AKT2/AKT1; PDPK1
PDPK1 -> AKT3/AKT2/AKT1 (phosphorylation)
AKT3/AKT2/AKT1 -| BAD; CASP9; FOXO3 (phosphorylation)
BRAF/RAF1/ARAF -> MAP2K1/MAP2K2 (phosphorylation)
MAP2K1/MAP2K2 -> MAPK3/MAPK1 (phosphorylation)
MAPK3/MAPK1 => CCND1
E2F1/E2F2/E2F3 -+- RB1
EGF -> EGFR; ERBB2
ERBB2 -> GRB2; PIK3CA/PIK3CB/PIK3CD
ERBB2 -> PLCG1/PLCG2 (phosphorylation)
GRB2 -> SOS1/SOS2
SOS1/SOS2 -> HRAS/KRAS/NRAS
HRAS/KRAS/NRAS -> BRAF/RAF1/ARAF
PLCG1/PLCG2 -> Calcium cation; Diacylglycerol
Diacylglycerol -> PRKCA/PRKCB/PRKCG
PRKCA/PRKCB/PRKCG -> BRAF/RAF1/ARAF
Calcium cation -> PRKCA/PRKCB/PRKCG
PIK3CA/PIK3CB/PIK3CD -> Phosphatidylinositol-3,4,5-trisphosphate
EGFR -> GRB2; PIK3CA/PIK3CB/PIK3CD
EGFR -> PLCG1/PLCG2 (phosphorylation)
TGFA -> EGFR; ERBB2
HGF -> MET
MET -> GRB2; PIK3CA/PIK3CB/PIK3CD
TP53 -/- CDKN1A; GADD45A/GADD45B/GADD45G; BAX; BAK1; DDB2; POLK
EML4/ALK -> PIK3CA/PIK3CB/PIK3CD; JAK3
EML4/ALK -> HRAS/KRAS/NRAS (indirect effect)
JAK3 -> STAT3/STAT5B/106972566 [STAT5A] (phosphorylation)
KIF5C group (KIF5C, KIF5A, KIF5B, RET) is linked to HRAS/KRAS/NRAS (relation type not given)

## Genes
PIK3CA (106973880): phosphatidylinositol 4,5-bisphosphate 3-kinase catalytic subunit alpha isoform [K00922; EC 2.7.1.153]
PIK3CB (106984265): phosphatidylinositol 4,5-bisphosphate 3-kinase catalytic subunit beta isoform isoform X1 [K00922; EC 2.7.1.153]
PIK3CD (106984896): phosphatidylinositol 4,5-bisphosphate 3-kinase catalytic subunit delta isoform isoform X1 [K00922; EC 2.7.1.153]
PLCG1 (106974495): 1-phosphatidylinositol 4,5-bisphosphate phosphodiesterase gamma-1 isoform X1 [K01116; EC 3.1.4.11]
FHIT (106968830): bis(5'-adenosyl)-triphosphatase isoform X7 [K01522; EC 3.6.1.29]
CDK4 (106975871): cyclin-dependent kinase 4 isoform X1 [K02089; EC 2.7.11.22]
CDK6 (106969949): cyclin-dependent kinase 6 [K02091; EC 2.7.11.22]
BAD (106981699): Bcl-2-antagonist of cell death [K02158]
BAX (106988699): apoptosis regulator BAX [K02159]
PIK3R2 (106969150): phosphatidylinositol 3-kinase regulatory subunit beta [K02649]
PIK3R3 (106973297): LOW QUALITY PROTEIN: phosphatidylinositol 3-kinase regulatory subunit gamma [K02649]
PIK3R1 (106976917): phosphatidylinositol 3-kinase regulatory subunit alpha isoform X2 [K02649]
PRKCA (106975306): protein kinase C alpha type isoform X1 [K02677; EC 2.7.11.13]
HRAS (106987957): GTPase HRas isoform X1 [K02833]
SOS1 (106978987): son of sevenless [K03099]
SOS2 (106989073): son of sevenless [K03099]
POLK (106974834): DNA polymerase kappa isoform X1 [K03511; EC 2.7.7.7]
EGF (106983657): epidermal growth factor [K04357]
EGFR (106976977): epidermal growth factor receptor isoform X1 [K04361; EC 2.7.10.1]
GRB2 (106987795): growth factor receptor-bound protein 2 isoform X1 [K04364]
BRAF (106970441): serine/threonine-protein kinase B-raf isoform X1 [K04365; EC 2.7.11.1]
RAF1 (106977129): RAF proto-oncogene serine/threonine-protein kinase isoform X1 [K04366; EC 2.7.11.1]
MAP2K1 (106980282): dual specificity mitogen-activated protein kinase kinase 1 isoform X2 [K04368; EC 2.7.12.2]
MAP2K2 (106975474): dual specificity mitogen-activated protein kinase kinase 2 [K04369; EC 2.7.12.2]
MAPK3 (106969232): mitogen-activated protein kinase 3 isoform X2 [K04371; EC 2.7.11.24]
MAPK1 (106990008): mitogen-activated protein kinase 1 [K04371; EC 2.7.11.24]
CASP9 (106975594): caspase-9 isoform X1 [K04399; EC 3.4.22.62]
GADD45A (106985200): growth arrest and DNA damage-inducible protein GADD45 alpha [K04402]
GADD45B (106989693): growth arrest and DNA damage-inducible protein GADD45 beta [K04402]
GADD45G (113594268): growth arrest and DNA damage-inducible protein GADD45 gamma [K04402]
STK4 (106968996): serine/threonine kinase 4 [K04411]
TP53 (106972437): tumor protein p53 [K04451]
AKT3 (106975558): RAC-gamma serine/threonine-protein kinase isoform X2 [K04456; EC 2.7.11.1]
AKT2 (106979622): RAC-beta serine/threonine-protein kinase isoform X1 [K04456; EC 2.7.11.1]
AKT1 (106985046): RAC-alpha serine/threonine-protein kinase [K04456; EC 2.7.11.1]
CCND1 (106971167): G1/S-specific cyclin-D1 [K04503]
STAT3 (106972608): signal transducer and activator of transcription 3 isoform X1 [K04692]
ERBB2 (106980462): receptor tyrosine-protein kinase erbB-2 isoform X1 [K05083; EC 2.7.10.1]
MET (106970667): hepatocyte growth factor receptor isoform X2 [K05099; EC 2.7.10.1]
ALK (106967924): ALK tyrosine kinase receptor isoform X2 [K05119; EC 2.7.10.1]
RET (106972131): proto-oncogene tyrosine-protein kinase receptor Ret isoform X1 [K05126; EC 2.7.10.1]
HGF (106975661): hepatocyte growth factor [K05460]
PLCG2 (106984018): 1-phosphatidylinositol 4,5-bisphosphate phosphodiesterase gamma-2 isoform X1 [K05859; EC 3.1.4.11]
PDPK1 (106978772): 3-phosphoinositide-dependent protein kinase 1 isoform X5 [K06276; EC 2.7.11.1]
RB1 (106971960): retinoblastoma-associated protein isoform X1 [K06618]
E2F3 (106987605): transcription factor E2F3 isoform X3 [K06620]
106986386: cyclin-dependent kinase inhibitor 2A-like [K06621]
CDKN1A (106972797): cyclin-dependent kinase inhibitor 1 [K06625]
KRAS (106968778): GTPase KRas isoform X1 [K07827]
NRAS (106969596): GTPase NRas [K07828]
RASSF5 (106972884): Ras association domain-containing protein 5 [K08015]
RXRA (106988254): retinoic acid receptor RXR-alpha isoform X1 [K08524]
RXRB (106976118): retinoic acid receptor RXR-beta isoform X1 [K08525]
RXRG (106965571): retinoic acid receptor RXR-gamma isoform X1 [K08526]
RARB (106988245): retinoic acid receptor beta isoform X1 [K08528]
TGFA (106967765): transforming growth factor, alpha [K08774]
ARAF (106972677): serine/threonine-protein kinase A-Raf isoform X1 [K08845; EC 2.7.11.1]
E2F2 (106977597): transcription factor E2F2 [K09389]
FOXO3 (106986643): forkhead box protein O3 isoform X1 [K09408]
RASSF1 (106979265): Ras association domain-containing protein 1 [K09850]
DDB2 (106978021): DNA damage-binding protein 2 isoform X2 [K10140]
KIF5C (106971520): kinesin heavy chain [K10396; EC 5.6.1.3]
KIF5A (106975864): kinesin heavy chain isoform X1 [K10396; EC 5.6.1.3]
KIF5B (106977160): kinesin-1 heavy chain isoform X1 [K10396; EC 5.6.1.3]
JAK3 (106969157): tyrosine-protein kinase JAK3 [K11218; EC 2.7.10.2]
106972566: signal transducer and activator of transcription 5A isoform X1 [K11223]
STAT5B (106972565): signal transducer and activator of transcription 5B isoform X1 [K11224]
BAK1 (106976101): Bcl-2 homologous antagonist/killer [K14021]
EML4 (106970840): echinoderm microtubule-associated protein-like 4 [K15420]
E2F1 (106974609): transcription factor E2F1 isoform X2 [K17454]
PRKCB (106970449): protein kinase C beta type isoform X1 [K19662; EC 2.7.11.13]
PRKCG (106980855): protein kinase C gamma type isoform X1 [K19663; EC 2.7.11.13]
